# Oxidative phosphorylation - Treponema pallidum subsp. pallidum Nichols
KEGG pathway tpw00190
Organism: Treponema pallidum subsp. pallidum Nichols (Prokaryotes > Bacteria > Spirochaetota > Treponema)
Projected from a reference pathway through KEGG orthologs, so not all of it need apply to this organism.
Only part of this genome's gene assignments is listed here.
Class: Metabolism > Energy metabolism

Genes
* ntpA1 (TPANIC_0426): V/A-type H+/Na+-transporting ATPase subunit A [K02117; EC 7.1.2.2, 7.2.2.1]
* ntpA2 (TPANIC_0529): V/A-type H+/Na+-transporting ATPase subunit A [K02117; EC 7.1.2.2, 7.2.2.1]
* ntpB1 (TPANIC_0427): V/A-type H+/Na+-transporting ATPase subunit B [K02118]
* ntpB2 (TPANIC_0528): V/A-type H+/Na+-transporting ATPase subunit B [K02118]
* ntpD1 (TPANIC_0428): V/A-type H+/Na+-transporting ATPase subunit D [K02120]
* ntpD2 (TPANIC_0527): V/A-type H+/Na+-transporting ATPase subunit D [K02120]
* ntpI1 (TPANIC_0429): V/A-type H+/Na+-transporting ATPase subunit I [K02123]
* ntpI2 (TPANIC_0533): V/A-type H+/Na+-transporting ATPase subunit I [K02123]
* ntpK (TPANIC_0430): V/A-type H+/Na+-transporting ATPase subunit K [K02124]
